Pathway: Cobalamin transport and metabolism - Gluconobacter thailandicus
KEGG pathway gti04980
Organism: Gluconobacter thailandicus (Prokaryotes > Bacteria > Alphaproteobacteria > Gluconobacter)
Derived from the reference map by orthology, which does not show that the pathway is active here.
Class: Organismal Systems > Digestive system

Interactions and regulation (reference wiring, genes placed by orthology):
  FXF46_00325 [MMAB] activates Cob(II)alamin by binding.

Genes:
  FXF46_00325: cob(I)yrinic acid a,c-diamide adenosyltransferase [K00798; EC 2.5.1.17]
  metH (FXF46_11020): methionine synthase [K00548; EC 2.1.1.13]
